Type II secretion/Type IV pili in Agreia COWG

Genome GCF_904528075.1 (Actinomycetota); 1 of 27 orthologous groups present.

- GspO, Type II secretion system/type IV prepilin peptidase GspO/PulO/PilD (COG1989): AGREI_RS10035 (WP_237656920.1, 195 aa)
Not found in this genome: EpsS (COG6003), FimT (COG4970), GspC (COG3031), GspD (COG1450), GspE (COG2804), GspF (COG1459), GspL (COG4972), GspM (COG3166), GspN (COG6001), GspO (COG2165), GspS (COG6002), ComE (COG4796), PulJ (COG4795), PilO (COG3167), FimV (COG3170), PilA (COG4969), PilE (COG4968), PilF (COG3063), PilJ (COG6004), PilT (COG2805), PilV (COG4967), PilW (COG4966), PilX (COG4726), PilY1 (COG3419), PilX2 (COG6006), PilY2 (COG6005)
